Organism: Xylaria multiplex. Proteins placed by automatic annotation (unreviewed entries).

Member: tetrahydrofolate synthase (EC 6.3.2.17). Genes: GQX73_g7523 (A0A7C8MJ77), GQX73_g7525 (A0A7C8MQU8)
  (6S)-5,6,7,8-tetrahydrofolyl-(gamma-L-Glu)(n) + L-glutamate + ATP = (6S)-5,6,7,8-tetrahydrofolyl-(gamma-L-Glu)(n+1) + ADP + phosphate + H(+) [RHEA:10580]
Other members. Genes: GQX73_g2282 (A0A7C8NBD4)

Pathway: tetrahydrofolylpolyglutamate biosynthesis (cofactor biosynthesis) in Xylaria multiplex.
